Carbohydrate-active enzymes of one genome, by CAZy family (locus or protein name [GenBank protein]).
Glycoside Hydrolases (GH) in 8 proteins; GlycosylTransferases (GT) in 60 proteins; Carbohydrate Esterases (CE) in 2 proteins; Carbohydrate-Binding Modules (CBM) in 2 proteins

GH3
  GYM73_06580 [QYN49283.1]
  GYM73_09245 [QYN49767.1]
GH19
  GYM73_06020 (fragment) [QYN49181.1]
  GYM73_09900 (fragment) [QYN49893.1]
GH25
  GYM73_00530 [QYN48167.1]
GH73+CBM50+CBM50
  GYM73_09050 [QYN49738.1]
GHnc
  GYM73_09910 [QYN49895.1]
  GYM73_06030 [QYN49183.1]
GT1
  GYM73_00770 [QYN48213.1]
  GYM73_00775 [QYN48214.1]
GT2
  GYM73_05780 (fragment) [QYN49134.1]
  GYM73_00990 [QYN48253.1]
  GYM73_09280 [QYN49774.1]
  GYM73_08060 [QYN49559.1]
  GYM73_07670 [QYN49485.1]
  GYM73_09675 [QYN49851.1]
  GYM73_04520 [QYN48898.1]
  GYM73_06300 [QYN49231.1]
  GYM73_04015 (fragment) [QYN48800.1]
  GYM73_09305 [QYN49779.1]
  GYM73_03190 [QYN49938.1]
  GYM73_03255 [QYN48659.1]
  GYM73_08200 [QYN49585.1]
  GYM73_05775 [QYN49133.1]
  GYM73_09290 [QYN49776.1]
  GYM73_03200 [QYN49939.1]
  GYM73_01695 [QYN48386.1]
  GYM73_05100 [QYN49006.1]
  GYM73_09275 [QYN49773.1]
  GYM73_04020 [QYN48801.1]
  GYM73_05770 [QYN49132.1]
  GYM73_09395 [QYN49797.1]
  GYM73_04510 [QYN48896.1]
  GYM73_04620 [QYN48913.1]
  GYM73_05180 [QYN49021.1]
GT4
  GYM73_07280 [QYN49410.1]
  GYM73_03380 (BshA) [QYN48682.1]
  GYM73_08205 [QYN49586.1]
  GYM73_05750 [QYN49128.1]
  GYM73_00995 [QYN48254.1]
  GYM73_08180 (fragment) [QYN49979.1]
  GYM73_09670 [QYN49850.1]
  GYM73_09680 [QYN49852.1]
  GYM73_05745 [QYN49127.1]
  GYM73_09700 [QYN49856.1]
  GYM73_08195 [QYN49584.1]
  GYM73_09690 [QYN49854.1]
  GYM73_05760 (fragment) [QYN49130.1]
  GYM73_09295 [QYN49777.1]
  GYM73_01000 [QYN48255.1]
GT5
  GYM73_02630 (fragment) [QYN48554.1]
GT9
  GYM73_09595 [QYN49836.1]
GT9+GT2
  GYM73_06665 [QYN49298.1]
GT14
  GYM73_01680 [QYN48383.1]
  GYM73_05765 [QYN49131.1]
GT19
  GYM73_09860 (LpxB) [QYN49886.1]
GT28
  GYM73_00885 (MurG) [QYN48234.1]
GT30
  GYM73_08675 [QYN49988.1]
GT32
  GYM73_05785 [QYN49135.1]
GT51
  GYM73_08950 (MtgA) [QYN49719.1]
  GYM73_08595 [QYN49655.1]
GT119
  GYM73_07370 [QYN49427.1]
  GYM73_00890 [QYN48235.1]
GT121
  GYM73_08185 [QYN49582.1]
GT122
  GYM73_03195 [QYN48649.1]
GTnc
  GYM73_04180 [QYN48831.1]
  GYM73_07335 (fragment) [QYN49973.1]
CE11
  GYM73_05425 [QYN49068.1]
CE14
  GYM73_02555 (Bshb1) [QYN48539.1]
CBM50+CBM50
  GYM73_05345 [QYN49052.1]

Name of this entry: Apibacter sp. ESL0432.